Organism: Larus smithsonianus. Proteins placed by automatic annotation (unreviewed entries).

Other members. Genes: Plpp4 (LARSMI_R10574, A0A852GFP2), Lpcat2 (LARSMI_R00495, A0A852GGR0), Plpp5 (LARSMI_R01627, A0A852H4G9), Plpp1 (LARSMI_R06832, A0A852H8F5)

Pathway: phospholipid metabolism (lipid metabolism) in Larus smithsonianus.
